Glutathione biosynthesis in Sphingomonas palmae

Class: Sulfur metabolism. Proteins placed by automatic annotation (unreviewed entries).

Sub-pathway: glutathione from L-cysteine and L-glutamate
Step 2 of 2: glutathione synthase (EC 6.3.2.3). Genes: gshB (SAMN05216382_1851, A0A1H7PGV9)
  gamma-L-glutamyl-L-cysteine + glycine + ATP = glutathione + ADP + phosphate + H(+) [RHEA:13557]
